Ethylbenzene degradation - Stutzerimonas stutzeri CCUG 29243
KEGG pathway psc00642
Organism: Stutzerimonas stutzeri CCUG 29243 (Prokaryotes > Bacteria > other Gammaproteobacteria > Stutzerimonas)
Derived from the reference map by orthology, which does not show that the pathway is active here.
Class: Metabolism > Xenobiotics biodegradation and metabolism

## Reactions
- Ethylbenzene => Styrene. Ethylbenzene <=> Styrene + 2 H+ (R05424, EC 1.14.12.12). Catalysed by naphthalene 1,2-dioxygenase ferredoxin component: A458_06730; naphthalene 1,2-dioxygenase subunit alpha: A458_06725; naphthalene 1,2-dioxygenase subunit beta: A458_06720; naphthalene 1,2-dioxygenase ferredoxin reductase component: A458_06735.
- Ethylbenzene => (S)-1-Phenylethanol. Ethylbenzene + Oxygen + NADH + H+ <=> (S)-1-Phenylethanol + NAD+ + H2O (R05425, EC 1.14.12.12). Catalysed by naphthalene 1,2-dioxygenase ferredoxin component: A458_06730; naphthalene 1,2-dioxygenase subunit alpha: A458_06725; naphthalene 1,2-dioxygenase subunit beta: A458_06720; naphthalene 1,2-dioxygenase ferredoxin reductase component: A458_06735.
- Acetophenone => 2-Hydroxyacetophenone. 2 Acetophenone + Oxygen <=> 2 2-Hydroxyacetophenone (R05427, EC 1.14.12.12). Catalysed by naphthalene 1,2-dioxygenase ferredoxin component: A458_06730; naphthalene 1,2-dioxygenase subunit alpha: A458_06725; naphthalene 1,2-dioxygenase subunit beta: A458_06720; naphthalene 1,2-dioxygenase ferredoxin reductase component: A458_06735.
- Benzoylacetyl-CoA => Acetyl-CoA + Benzoyl-CoA. Benzoylacetyl-CoA + CoA <=> Benzoyl-CoA + Acetyl-CoA (R05506, EC 2.3.1.16). Catalysed by acetyl-CoA acyltransferase: fadA (A458_12150), A458_13290.
- (S)-1-Phenylethanol => Acetophenone. (S)-1-Phenylethanol + Oxygen + NADH + H+ <=> Acetophenone + NAD+ + 2 H2O (R05426, EC 1.14.12.12). Catalysed by naphthalene 1,2-dioxygenase ferredoxin component: A458_06730; naphthalene 1,2-dioxygenase subunit alpha: A458_06725; naphthalene 1,2-dioxygenase subunit beta: A458_06720; naphthalene 1,2-dioxygenase ferredoxin reductase component: A458_06735.
